RNA biosynthesis > RNA polymerase II-dependent transcription > transcription co-activation > MEDIATOR complex > head module
Ananas comosus, MapMan bin assignment (PLAZA 5.0)

Identifier: 15.3.4.4.1
Parent bin: RNA biosynthesis > RNA polymerase II-dependent transcription > transcription co-activation > MEDIATOR complex
Child terms with annotated genes: RNA biosynthesis > RNA polymerase II-dependent transcription > transcription co-activation > MEDIATOR complex > head module > component MED6 (1); RNA biosynthesis > RNA polymerase II-dependent transcription > transcription co-activation > MEDIATOR complex > head module > component MED30 (1); RNA biosynthesis > RNA polymerase II-dependent transcription > transcription co-activation > MEDIATOR complex > head module > component MED8 (1); RNA biosynthesis > RNA polymerase II-dependent transcription > transcription co-activation > MEDIATOR complex > head module > component MED17 (1); RNA biosynthesis > RNA polymerase II-dependent transcription > transcription co-activation > MEDIATOR complex > head module > component MED18 (1); RNA biosynthesis > RNA polymerase II-dependent transcription > transcription co-activation > MEDIATOR complex > head module > component MED19 (3); RNA biosynthesis > RNA polymerase II-dependent transcription > transcription co-activation > MEDIATOR complex > head module > component MED20 (1); RNA biosynthesis > RNA polymerase II-dependent transcription > transcription co-activation > MEDIATOR complex > head module > component MED22 (1); RNA biosynthesis > RNA polymerase II-dependent transcription > transcription co-activation > MEDIATOR complex > head module > component MED28 (1)

RNA biosynthesis > RNA polymerase II-dependent transcription > transcription co-activation > MEDIATOR complex > head module > component MED6 (1):
- Aco002731

RNA biosynthesis > RNA polymerase II-dependent transcription > transcription co-activation > MEDIATOR complex > head module > component MED30 (1):
- LOC109726666 (mediator of RNA polymerase II transcription subunit 30)

RNA biosynthesis > RNA polymerase II-dependent transcription > transcription co-activation > MEDIATOR complex > head module > component MED8 (1):
Aco008292

RNA biosynthesis > RNA polymerase II-dependent transcription > transcription co-activation > MEDIATOR complex > head module > component MED17 (1):
- LOC109722295 (mediator of RNA polymerase II transcription subunit 17)

RNA biosynthesis > RNA polymerase II-dependent transcription > transcription co-activation > MEDIATOR complex > head module > component MED18 (1):
- Aco015693

RNA biosynthesis > RNA polymerase II-dependent transcription > transcription co-activation > MEDIATOR complex > head module > component MED19 (3):
- Aco014820
- Aco020153
- Aco031310

RNA biosynthesis > RNA polymerase II-dependent transcription > transcription co-activation > MEDIATOR complex > head module > component MED20 (1):
- Aco023693

RNA biosynthesis > RNA polymerase II-dependent transcription > transcription co-activation > MEDIATOR complex > head module > component MED22 (1):
LOC109710936

RNA biosynthesis > RNA polymerase II-dependent transcription > transcription co-activation > MEDIATOR complex > head module > component MED28 (1):
- LOC109727768 (mediator of RNA polymerase II transcription subunit 28)
